# Carbapenem biosynthesis - Pseudarthrobacter sp. NIBRBAC000502771
KEGG pathway psni00332
Organism: Pseudarthrobacter sp. NIBRBAC000502771 (Prokaryotes > Bacteria > Actinomycetota > Pseudarthrobacter)
Projected from a reference pathway through KEGG orthologs, so not all of it need apply to this organism.
Class: Metabolism > Biosynthesis of other secondary metabolites

Reactions
* L-Glutamate => L-Glutamyl 5-phosphate. ATP + L-Glutamate <=> ADP + L-Glutamyl 5-phosphate (R00239, EC 2.7.2.11). Catalysed by glutamate 5-kinase: NIBR502771_13710.
* L-Glutamyl 5-phosphate => L-Glutamate 5-semialdehyde. L-Glutamate 5-semialdehyde + Orthophosphate + NADP+ <=> L-Glutamyl 5-phosphate + NADPH + H+ (R03313, EC 1.2.1.41). Catalysed by glutamate-5-semialdehyde dehydrogenase: NIBR502771_13715.
